A KEGG organism pathway
Organism: Ochotona curzoniae (black-lipped pika) (Eukaryotes > Animals > Mammals > Lagomorpha)
Genes are placed on KEGG's reference pathway by orthology. The organism may not use every step.

## Interactions and regulation (reference wiring, genes placed by orthology)
  Key: -> activation, -| inhibition, => induced expression, =| repressed expression, --- binding, -+- dissociation, ..> indirect effect, -/- lost interaction, ... state change.
  L-Adrenaline -> ADRB1/ADRB2/ADRB3
  ADRB1/ADRB2/ADRB3 -> GNAS/121161676 [GNAS]
  GNAS/121161676 [GNAS] -> ADCY5/ADCY6
  ADCY5/ADCY6 -> 3',5'-Cyclic AMP
  3',5'-Cyclic AMP -> PRKACB/PRKACA/121169193 [PKA]
  PRKACB/PRKACA/121169193 [PKA] -> CREB1; KCNMA1
  CREB1 => REN
  L-Noradrenaline -> ADRB1/ADRB2/ADRB3
  Prostaglandin E2 -> PTGER2/PTGER4
  PTGER2/PTGER4 -> GNAS/121161676 [GNAS]
  Adenosine -> ADORA1/121166662 [ADORA1]
  ADORA1/121166662 [ADORA1] -> GNAI1 group (GNAI1, GNAI2, GNAI3, 121166495 [GNAI])
  GNAI1 group -| ADCY5/ADCY6
  ADCYAP1 -> ADCYAP1R1
  ADCYAP1R1 -> GNAS/121161676 [GNAS]
  AQP1 -> PTGER2/PTGER4 (indirect effect)
  Calcium cation -| ADCY5/ADCY6
  EDN1/EDN3 -> EDNRA
  EDNRA -> GNAQ
  EDNRA -| KCNJ2
  GNAQ -> PLCB2 group (PLCB2, PLCB3, PLCB1, PLCB4)
  PLCB2 group -> D-myo-Inositol 1,4,5-trisphosphate
  D-myo-Inositol 1,4,5-trisphosphate -> ITPR1/ITPR2
  AGTR1 -> Angiotensin II
  AGTR1 -> GNAQ
  Calcium cation -> PDE1C/PDE1A/PDE1B; CALML3 group (CALML3, CALML5, CALML4, CALM1, CALM3, CALM2)
  CALML3 group -> PPP3CA group (PPP3CA, PPP3CC, PPP3CB, PPP3R2, PPP3R1)
  Nitric oxide -> GUCY1A1 group (GUCY1A1, GUCY1A2, GUCY1B1, 121163543 [GUCY1B])
  GUCY1A1 group -> 3',5'-Cyclic GMP
  3',5'-Cyclic GMP -| PDE3A/PDE3B
  NPPA -> NPR1
  NPR1 -> 3',5'-Cyclic GMP

## Genes
  121162361: angiotensin-converting enzyme-like protein Ace3 [K01283; EC 3.4.15.1]
  121162465: angiotensin-converting enzyme isoform X1 [K01283; EC 3.4.15.1]
  CTSB (121146842): (RefSeq) cathepsin B isoform X1 [K01363; EC 3.4.22.1]
  REN (121159840): renin [K01380; EC 3.4.23.15]
  CALML3 (121147970): (RefSeq) calmodulin-like protein 3 [K02183]
  CALML5 (121147978): (RefSeq) calmodulin-like protein 5 [K02183]
  CALML4 (121149239): (RefSeq) LOW QUALITY PROTEIN: calmodulin-like protein 4 [K02183]
  CALM1 (121152907): (RefSeq) calmodulin-1 isoform X1 [K02183]
  CALM3 (121154814): (RefSeq) calmodulin-3 [K02183]
  CALM2 (121164870): (RefSeq) calmodulin-2 [K02183]
  ADRB1 (121164134): adrenergic receptor beta-1 [K04141]
  ADRB2 (121151558): adrenergic receptor beta-2 [K04142]
  ADRB3 (121149873): adrenergic receptor beta-3 [K04143]
  AGTR1 (121152731): (RefSeq) type-1 angiotensin II receptor [K04166]
  EDNRA (121147127): endothelin receptor type A [K04197]
  PTGER2 (121149145): prostaglandin E receptor 2 [K04259]
  PTGER4 (121154496): prostaglandin E receptor 4 [K04261]
  ADORA1 (121160103): adenosine receptor A1 [K04265]
  121166662: adenosine receptor A1 [K04265]
  PRKACB (121161067): (RefSeq) cAMP-dependent protein kinase catalytic subunit beta isoform X1 [K04345; EC 2.7.11.11]
  PRKACA (121163359): (RefSeq) cAMP-dependent protein kinase catalytic subunit alpha isoform X1 [K04345; EC 2.7.11.11]
  121169193: cAMP-dependent protein kinase catalytic subunit alpha-like [K04345; EC 2.7.11.11]
  PPP3CA (121147031): serine/threonine-protein phosphatase 2B catalytic subunit [K04348; EC 3.1.3.16]
  PPP3CC (121150397): serine/threonine-protein phosphatase 2B catalytic subunit [K04348; EC 3.1.3.16]
  PPP3CB (121153410): serine/threonine-protein phosphatase 2B catalytic subunit [K04348; EC 3.1.3.16]
  ADCYAP1R1 (121145667): pituitary adenylate cyclase-activating polypeptide type I receptor [K04587]
  GNAI1 (121150320): (RefSeq) guanine nucleotide-binding protein G(i) subunit alpha-1 [K04630]
  GNAI2 (121165719): (RefSeq) guanine nucleotide-binding protein G(i) subunit alpha-2 isoform X1 [K04630]
  121166495: guanine nucleotide-binding protein G(i) subunit alpha-3-like [K04630]
  GNAI3 (121168818): (RefSeq) guanine nucleotide-binding protein G(i) subunit alpha-3 [K04630]
  GNAS (121161675): (RefSeq) guanine nucleotide-binding protein G(s) subunit alpha isoforms XLas isoform X1 [K04632]
  121161676: neuroendocrine secretory protein 55-like [K04632]
  GNAQ (121162037): (RefSeq) guanine nucleotide-binding protein G(q) subunit alpha isoform X1 [K04634]
  CACNA1C (121151018): voltage-dependent calcium channel L type alpha-1C [K04850]
  121167446: voltage-dependent calcium channel L type alpha-1C [K04850]
  CACNA1D (121165781): voltage-dependent calcium channel L type alpha-1D [K04851]
  CACNA1F (121170417): voltage-dependent calcium channel L type alpha-1F [K04853]
  CACNA1S (121159818): voltage-dependent calcium channel L type alpha-1S [K04857]
  KCNMA1 (121153516): potassium large conductance calcium-activated channel subfamily M alpha member 1 [K04936]
  ITPR1 (121166067): inositol 1,4,5-triphosphate receptor type 1 [K04958]
  ITPR2 (121161141): inositol 1,4,5-triphosphate receptor type 2 [K04959]
  KCNJ2 (121162522): potassium inwardly-rectifying channel subfamily J member 2 [K04996]
  CLCA1 (121161008): calcium-activated chloride channel regulator 1 [K05027]
  CLCA2 (121161007): calcium-activated chloride channel regulator 2 [K05028]
  CLCA4 (121161032): calcium-activated chloride channel regulator 3/4 [K05030]
  121161033: calcium-activated chloride channel regulator 3/4 [K05030]
  EDN3 (121161649): endothelin-3 [K05227]
  ADCYAP1 (121152143): pituitary adenylate cyclase-activating polypeptide [K05262]
  PLCB2 (121148559): (RefSeq) 1-phosphatidylinositol 4,5-bisphosphate phosphodiesterase beta-2 isoform X1 [K05858; EC 3.1.4.11]
  PLCB3 (121150217): (RefSeq) 1-phosphatidylinositol 4,5-bisphosphate phosphodiesterase beta-3 isoform X1 [K05858; EC 3.1.4.11]
  PLCB1 (121157016): (RefSeq) 1-phosphatidylinositol 4,5-bisphosphate phosphodiesterase beta-1 isoform X1 [K05858; EC 3.1.4.11]
  PLCB4 (121157174): (RefSeq) 1-phosphatidylinositol 4,5-bisphosphate phosphodiesterase beta-4 isoform X1 [K05858; EC 3.1.4.11]
  CREB1 (121159431): cyclic AMP-responsive element-binding protein 1 [K05870]
  PPP3R2 (121144908): serine/threonine-protein phosphatase 2B regulatory subunit [K06268]
  PPP3R1 (121164911): serine/threonine-protein phosphatase 2B regulatory subunit [K06268]
  ADCY5 (121171163): adenylate cyclase 5 [K08045; EC 4.6.1.1]
  ADCY6 (121155232): adenylate cyclase 6 [K08046; EC 4.6.1.1]
  AGT (121148034): angiotensinogen [K09821]
  AQP1 (121145664): (RefSeq) aquaporin-1 [K09864]
  GUCY1A1 (121150418): guanylate cyclase soluble subunit alpha [K12318; EC 4.6.1.2]
  GUCY1A2 (121154080): guanylate cyclase soluble subunit alpha [K12318; EC 4.6.1.2]
  GUCY1B1 (121150419): guanylate cyclase soluble subunit beta [K12319; EC 4.6.1.2]
  121163543: guanylate cyclase soluble subunit beta [K12319; EC 4.6.1.2]
  NPR1 (121168427): atrial natriuretic peptide receptor 1 [K12323; EC 4.6.1.2]
  NPPA (121161503): natriuretic peptide A [K12334]
  PDE3B (121162205): cGMP-inhibited 3',5'-cyclic phosphodiesterase B [K13296; EC 3.1.4.17]
  PDE1C (121145636): calcium/calmodulin-dependent 3',5'-cyclic nucleotide phosphodiesterase [K13755; EC 3.1.4.17]
  PDE1A (121150925): calcium/calmodulin-dependent 3',5'-cyclic nucleotide phosphodiesterase [K13755; EC 3.1.4.17]
  PDE1B (121156407): calcium/calmodulin-dependent 3',5'-cyclic nucleotide phosphodiesterase [K13755; EC 3.1.4.17]
  ORAI1 (121160894): (RefSeq) calcium release-activated calcium channel protein 1 [K16056]
  EDN1 (121159015): endothelin-1 [K16366]
  PDE3A (121148074): cGMP-inhibited 3',5'-cyclic phosphodiesterase A [K19021; EC 3.1.4.17]
  PRKG2 (121147234): cGMP-dependent protein kinase 2 [K19477; EC 2.7.11.12]

Name of this pathway: Renin secretion - Ochotona curzoniae (black-lipped pika)
KEGG pathway ocz04924
Class: Organismal Systems > Endocrine system
